Glycerophospholipid metabolism - Sulfurospirillum diekertiae SL2-1
KEGG pathway suls00564
Organism: Sulfurospirillum diekertiae SL2-1 (Prokaryotes > Bacteria > Campylobacterota > Sulfurospirillum)
Projected from a reference pathway through KEGG orthologs, so not all of it need apply to this organism.
Class: Metabolism > Lipid metabolism

[Phosphatidylethanolamine (PE) biosynthesis, PA => PS => PE (module M00093, complete in this genome)]
(1) Phosphatidate => CDP-diacylglycerol. CTP + Phosphatidate <=> Diphosphate + CDP-diacylglycerol (R01799, EC 2.7.7.41). Catalysed by phosphatidate cytidylyltransferase: Sdiek1_2934.
(2) CDP-diacylglycerol => Phosphatidylserine. CDP-diacylglycerol + L-Serine <=> CMP + Phosphatidylserine (R01800, EC 2.7.8.8). Catalysed by CDP-diacylglycerol---serine O-phosphatidyltransferase: Sdiek1_2282.
(3) Phosphatidylserine => Phosphatidylethanolamine. Phosphatidylserine <=> Phosphatidylethanolamine + CO2 (R02055, EC 4.1.1.65). Catalysed by phosphatidylserine decarboxylase: Sdiek1_0906, Sdiek1_2283.

[Further reactions]
1,2-Diacyl-sn-glycerol => Phosphatidate. ATP + 1,2-Diacyl-sn-glycerol <=> ADP + Phosphatidate (R02240, EC 2.7.1.107). Catalysed by diacylglycerol kinase (ATP): Sdiek1_0126.
Phosphatidylcholine => 1-Acyl-sn-glycero-3-phosphocholine. Phosphatidylcholine + H2O <=> 1-Acyl-sn-glycero-3-phosphocholine + Fatty acid (R01315, EC 3.1.1.4). Catalysed by phospholipase A1/A2: Sdiek1_2949.
Phosphatidylcholine => 2-Acyl-sn-glycero-3-phosphocholine. Phosphatidylcholine + H2O <=> 2-Acyl-sn-glycero-3-phosphocholine + Fatty acid (R01316, EC 3.1.1.32). Catalysed by phospholipase A1/A2: Sdiek1_2949.
sn-Glycerol 3-phosphate <=> Glycerone phosphate. sn-Glycerol 3-phosphate + NAD+ <=> Glycerone phosphate + NADH + H+ (R00842, EC 1.1.1.94). Catalysed by glycerol-3-phosphate dehydrogenase (NAD(P)+): Sdiek1_1447.
1-Acyl-sn-glycerol 3-phosphate => Phosphatidate. Phosphatidate + CoA <=> 1-Acyl-sn-glycerol 3-phosphate + Acyl-CoA (R02241, EC 2.3.1.51). Catalysed by 1-acyl-sn-glycerol-3-phosphate acyltransferase: Sdiek1_1857.
sn-Glycerol 3-phosphate <=> Glycerone phosphate. sn-Glycerol 3-phosphate + NADP+ <=> Glycerone phosphate + NADPH + H+ (R00844, EC 1.1.1.94). Catalysed by glycerol-3-phosphate dehydrogenase (NAD(P)+): Sdiek1_1447.
sn-Glycerol 3-phosphate => 1-Acyl-sn-glycerol 3-phosphate. Acyl phosphate + sn-Glycerol 3-phosphate <=> 1-Acyl-sn-glycerol 3-phosphate + Orthophosphate (R12241, EC 2.3.1.275). Catalysed by acyl phosphate:glycerol-3-phosphate acyltransferase: Sdiek1_0275.
Phosphatidylserine => 2-Acyl-sn-glycero-3-phosphoserine. Phosphatidylserine + H2O <=> 2-Acyl-sn-glycero-3-phosphoserine + Fatty acid (R04034, EC 3.1.1.32). Catalysed by phospholipase A1/A2: Sdiek1_2949.
Phosphatidylethanolamine => 1-Acyl-sn-glycero-3-phosphoethanolamine. Phosphatidylethanolamine + H2O <=> 1-Acyl-sn-glycero-3-phosphoethanolamine + Fatty acid (R02053, EC 3.1.1.4). Catalysed by phospholipase A1/A2: Sdiek1_2949.
Phosphatidylethanolamine => 2-Acyl-sn-glycero-3-phosphoethanolamine. Phosphatidylethanolamine + H2O <=> 2-Acyl-sn-glycero-3-phosphoethanolamine + Fatty acid (R02054, EC 3.1.1.32). Catalysed by phospholipase A1/A2: Sdiek1_2949.
2-Acyl-sn-glycero-3-phosphoethanolamine => Phosphatidylethanolamine. Acyl-[acyl-carrier protein] + 2-Acyl-sn-glycero-3-phosphoethanolamine <=> Acyl-carrier protein + Phosphatidylethanolamine (R04864, EC 2.3.1.40). Catalysed by acyl-[acyl-carrier-protein]-phospholipid O-acyltransferase / long-chain-fatty-acid--[acyl-carrier-protein] ligase: Sdiek1_2163.
CDP-diacylglycerol => Phosphatidylglycerophosphate. CDP-diacylglycerol + sn-Glycerol 3-phosphate <=> CMP + Phosphatidylglycerophosphate (R01801, EC 2.7.8.5). Catalysed by CDP-diacylglycerol---glycerol-3-phosphate 3-phosphatidyltransferase: Sdiek1_1515.
Phosphatidylglycerophosphate => Phosphatidylglycerol. Phosphatidylglycerophosphate + H2O <=> Phosphatidylglycerol + Orthophosphate (R02029, EC 3.1.3.27). Catalysed by phosphatidylglycerophosphatase A: Sdiek1_2215.

[Modules complete in this genome]
Phosphatidylethanolamine (PE) biosynthesis, PA => PS => PE (M00093)
